LPS lipid A biosynthesis in Legionella feeleii

Class: Bacterial outer membrane biogenesis. Proteins placed by automatic annotation (unreviewed entries).

Member: glucosamine-1-phosphate N-acetyltransferase (EC 2.3.1.157); UDP-N-acetylglucosamine diphosphorylase (EC 2.7.7.23). Genes: glmU (Lfee_0307, A0A0W0U7A0)
  alpha-D-glucosamine 1-phosphate + acetyl-CoA = N-acetyl-alpha-D-glucosamine 1-phosphate + CoA + H(+) [RHEA:13725]
  N-acetyl-alpha-D-glucosamine 1-phosphate + UTP + H(+) = UDP-N-acetyl-alpha-D-glucosamine + diphosphate [RHEA:13509]
Member: UDP-3-O-(3-hydroxymyristoyl)glucosamine N-acyltransferase (EC 2.3.1.191). Genes: lpxD (Lfee_2203, A0A0W0TME1), lpxD (Lfee_1721, A0A0W0TMG6), lpxD (Lfee_1828, A0A0W0TMT9)
  a UDP-3-O-[(3R)-3-hydroxyacyl]-alpha-D-glucosamine + a (3R)-hydroxyacyl-[ACP] = a UDP-2-N,3-O-bis[(3R)-3-hydroxyacyl]-alpha-D-glucosamine + holo-[ACP] + H(+) [RHEA:53836]
Member: lipid-A-disaccharide synthase (EC 2.4.1.182). Genes: lpxB (Lfee_0528, A0A0W0U551)
  a lipid X + a UDP-2-N,3-O-bis[(3R)-3-hydroxyacyl]-alpha-D-glucosamine = a lipid A disaccharide + UDP + H(+) [RHEA:67828]
